spermidine biosynthesis I

Organism: Brassica rapa FPsc
Source: Brapa_fpscCyc enzyme list, placed on PMN pathways by enzyme name (computationally predicted pathway/genome database)

Steps:
1. S-adenosyl-L-methionine + H+ => S-adenosyl 3-(methylsulfanyl)propylamine + CO2 (EC 4.1.1.50; SAMDECARB-RXN)
   enzyme: S-adenosylmethionine decarboxylase, encoded by Brara.E03578, Brara.C00859, Brara.C00700, Brara.B00795, Brara.C02987, Brara.A03903, Brara.J01921, Brara.J01690
2. putrescine + S-adenosyl 3-(methylsulfanyl)propylamine => H+ + spermidine + S-methyl-5'-thioadenosine (EC 2.5.1.16; SPERMIDINESYN-RXN)
   enzyme: spermidine synthase, encoded by Brara.J02724, Brara.I03211, Brara.J00820, Brara.H02195, Brara.G00966, Brara.B01473

Genes (14): Brara.E03578, Brara.C00859, Brara.C00700, Brara.B00795, Brara.C02987, Brara.A03903, Brara.J01921, Brara.J01690, Brara.J02724, Brara.I03211, Brara.J00820, Brara.H02195, Brara.G00966, Brara.B01473

Identifier: BSUBPOLYAMSYN-PWY
Synonyms: arginine degradation to spermidine; spermidine biosynthesis
Pathway class: Spermidine Biosynthesis
Part of: L-methionine salvage cycle I (bacteria and plants); superpathway of polyamine biosynthesis II; superpathway of polyamine biosynthesis
Linked pathways: putrescine -> putrescine biosynthesis I -> putrescine biosynthesis III; S-adenosyl-L-methionine -> S-adenosyl-L-methionine biosynthesis
Evidence in the reference record: experimental

Summary (from the reference record of this pathway):
General Information: The polyamines (the most common of which are putrescine, spermidine and spermine) are a group of positively charged organic polycations that are involved in many biological processes, including binding to nucleic acids, stabilizing membranes, and stimulating several enzymes. In plants, polyamines have been involved in senescence and morphogenesis [PMID 11537482]. Their specific molecular functions in vivo are however not yet fully understood. putrescine and spermidine are found in all life forms, and spermine is found mostly in eukaryotes. spermidine is formed by the addition of a propylamine moiety to putrescine, catalyzed by an aminopropyltransferase termed spermidine synthase. The propylamine group is transferred from S-adenosyl 3-(methylthio)propylamine, which is produced by the action of the pyruvoyl-containing enzyme adenosylmethionine decarboxylase. The other product of the aminopropyltransferase reaction is S-methyl-5'-thioadenosine (MTA), which is recycled back to L-methionine.
